L-lysine biosynthesis via DAP pathway in Solitalea koreensis

Class: Amino-acid biosynthesis. Proteins placed by automatic annotation (unreviewed entries).

Sub-pathway: (S)-tetrahydrodipicolinate from L-aspartate
Step 1 of 4: aspartate kinase (EC 2.7.2.4). Genes: SAMN06265350_102181 (A0A521BGH8), SAMN06265350_102295 (A0A521BLB6)
  L-aspartate + ATP = 4-phospho-L-aspartate + ADP [RHEA:23776]
Step 1 of 4: aspartate kinase (EC 2.7.2.4); homoserine dehydrogenase (EC 1.1.1.3). Genes: SAMN06265350_101619 (A0A521B202)
  L-aspartate + ATP = 4-phospho-L-aspartate + ADP [RHEA:23776]
  L-homoserine + NAD(+) = L-aspartate 4-semialdehyde + NADH + H(+) [RHEA:15757]
  L-homoserine + NADP(+) = L-aspartate 4-semialdehyde + NADPH + H(+) [RHEA:15761]
Step 2 of 4: aspartate-semialdehyde dehydrogenase (EC 1.2.1.11). Genes: asd (SAMN06265350_104135, A0A521CJL4)
  L-aspartate 4-semialdehyde + phosphate + NADP(+) = 4-phospho-L-aspartate + NADPH + H(+) [RHEA:24284]
Step 3 of 4: 4-hydroxy-tetrahydrodipicolinate synthase (EC 4.3.3.7). Genes: dapA (SAMN06265350_11125, A0A521E4I1)
  L-aspartate 4-semialdehyde + pyruvate = (2S,4S)-4-hydroxy-2,3,4,5-tetrahydrodipicolinate + H2O + H(+) [RHEA:34171]

Sub-pathway: DL-2,6-diaminopimelate from LL-2,6-diaminopimelate
Step 1 of 1: diaminopimelate epimerase (EC 5.1.1.7). Genes: dapF (SAMN06265350_103209, A0A521C4V0)
  (2S,6S)-2,6-diaminopimelate = meso-2,6-diaminopimelate [RHEA:15393]

Sub-pathway: L-lysine from DL-2,6-diaminopimelate
Step 1 of 1: diaminopimelate decarboxylase (EC 4.1.1.20). Genes: lysA (SAMN06265350_102294, A0A521BLB0)
  meso-2,6-diaminopimelate + H(+) = L-lysine + CO2 [RHEA:15101]
